L-cysteine biosynthesis in Aliidiomarina sanyensis

Class: Amino-acid biosynthesis. Proteins placed by automatic annotation (unreviewed entries).

Sub-pathway: L-cysteine from L-serine
Step 1 of 2: serine O-acetyltransferase (EC 2.3.1.30). Genes: cysE (CWE11_03620, A0A432WQ14)
  L-serine + acetyl-CoA = O-acetyl-L-serine + CoA [RHEA:24560]
Step 2 of 2: cysteine synthase (EC 2.5.1.47). Genes: cysK (CWE11_03615, A0A432WQ83)
  O-acetyl-L-serine + hydrogen sulfide = L-cysteine + acetate [RHEA:14829]
